Organism: Kosakonia quasisacchari. Proteins placed by automatic annotation (unreviewed entries).

Member: anhydro-N-acetylmuramic acid kinase (EC 2.7.1.170). Genes: anmK (E0L21_19125, A0A4R0GTL4)
  1,6-anhydro-N-acetyl-beta-muramate + ATP + H2O = N-acetyl-D-muramate 6-phosphate + ADP + H(+) [RHEA:24952]
Member: N-acetylmuramic acid 6-phosphate etherase (EC 4.2.1.126). Genes: murQ (E0L21_20555, A0A4R0GWD5)
  N-acetyl-D-muramate 6-phosphate + H2O = N-acetyl-D-glucosamine 6-phosphate + (R)-lactate [RHEA:26410]

Pathway: 1,6-anhydro-N-acetylmuramate degradation (amino-sugar metabolism) in Kosakonia quasisacchari.
